UMP biosynthesis via de novo pathway in Pseudotamlana carrageenivorans

Class: Pyrimidine metabolism. Proteins placed by automatic annotation (unreviewed entries).

Sub-pathway: (S)-dihydroorotate from bicarbonate
Step 1 of 3: carbamoyl-phosphate synthase (glutamine-hydrolyzing) (EC 6.3.5.5); glutaminase (EC 3.5.1.2). Genes: carA (C1A40_03675, A0A2I7SFH8)
  hydrogencarbonate + L-glutamine + 2 ATP + H2O = carbamoyl phosphate + L-glutamate + 2 ADP + phosphate + 2 H(+) [RHEA:18633]
  L-glutamine + H2O = L-glutamate + NH4(+) [RHEA:15889]
Step 2 of 3: aspartate carbamoyltransferase (EC 2.1.3.2). Genes: pyrB (C1A40_15760, A0A2I7SLL4)
  carbamoyl phosphate + L-aspartate = N-carbamoyl-L-aspartate + phosphate + H(+) [RHEA:20013]

Sub-pathway: orotate from (S)-dihydroorotate (quinone route)
Step 1 of 1: dihydroorotate dehydrogenase (quinone) (EC 1.3.5.2). Genes: pyrD (C1A40_00625, A0A2I7SDV5)
  (S)-dihydroorotate + a quinone = orotate + a quinol [RHEA:30187]

Sub-pathway: UMP from orotate
Step 1 of 2: orotate phosphoribosyltransferase (EC 2.4.2.10). Genes: pyrE (C1A40_10235, A0A2I7SIY4)
  orotidine 5'-phosphate + diphosphate = orotate + 5-phospho-alpha-D-ribose 1-diphosphate [RHEA:10380]
Step 2 of 2: orotidine-5'-phosphate decarboxylase (EC 4.1.1.23). Genes: pyrF (C1A40_16435, A0A2I7SM35)
  orotidine 5'-phosphate + H(+) = UMP + CO2 [RHEA:11596]
